Organism: Roseovarius aestuarii. Proteins placed by automatic annotation (unreviewed entries).

Sub-pathway: lipid IV(A) from (3R)-3-hydroxytetradecanoyl-[acyl-carrier-protein] and UDP-N-acetyl-alpha-D-glucosamine
Step 1 of 6: acyl-[acyl-carrier-protein]--UDP-N-acetylglucosamine O-acyltransferase (EC 2.3.1.129). Genes: lpxA_1 (ROA7745_01408, A0A1X7BPR4)
  a (3R)-hydroxyacyl-[ACP] + UDP-N-acetyl-alpha-D-glucosamine = a UDP-3-O-[(3R)-3-hydroxyacyl]-N-acetyl-alpha-D-glucosamine + holo-[ACP] [RHEA:67812]
Step 2 of 6: UDP-3-O-acyl-N-acetylglucosamine deacetylase (EC 3.5.1.108). Genes: lpxC (ROA7745_00208, A0A1X7BL75)
  a UDP-3-O-[(3R)-3-hydroxyacyl]-N-acetyl-alpha-D-glucosamine + H2O = a UDP-3-O-[(3R)-3-hydroxyacyl]-alpha-D-glucosamine + acetate [RHEA:67816]
Step 6 of 6: tetraacyldisaccharide 4'-kinase (EC 2.7.1.130). Genes: lpxK (ROA7745_02280, A0A1X7BSB3)
  a lipid A disaccharide + ATP = a lipid IVA + ADP + H(+) [RHEA:67840]

Pathway: lipid IV(A) biosynthesis (glycolipid biosynthesis) in Roseovarius aestuarii.
